Organism: Populus alba x Populus glandulosa

Ligands in cell-cell communication lists:
Pag.A14G001234.2.v3.1: listed by PlantPhoneDB; from orthologs

Receptor: Pag.B01G003308.2.v3.1